L-tryptophan biosynthesis in Streptomyces vietnamensis

Class: Amino-acid biosynthesis. Proteins placed by automatic annotation (unreviewed entries).

Sub-pathway: L-tryptophan from chorismate
Step 1 of 5: anthranilate synthase (EC 4.1.3.27). Genes: trpE (SVTN_09905, A0A0B5HRL6)
  chorismate + L-glutamine = anthranilate + pyruvate + L-glutamate + H(+) [RHEA:21732]
Step 2 of 5: anthranilate phosphoribosyltransferase (EC 2.4.2.18). Genes: trpD (SVTN_10415, A0A0B5I570)
  N-(5-phospho-beta-D-ribosyl)anthranilate + diphosphate = 5-phospho-alpha-D-ribose 1-diphosphate + anthranilate [RHEA:11768]
Step 3 of 5: phosphoribosylanthranilate isomerase (EC 5.3.1.24). Genes: trpF (SVTN_01400, A0A0B5I4Y9)
  N-(5-phospho-beta-D-ribosyl)anthranilate = 1-(2-carboxyphenylamino)-1-deoxy-D-ribulose 5-phosphate [RHEA:21540]
Step 3 of 5: phosphoribosylanthranilate isomerase (EC 5.3.1.24); 1-(5-phosphoribosyl)-5-[(5-phosphoribosylamino)methylideneamino]imidazole-4-carboxamide isomerase (EC 5.3.1.16). Genes: priA (SVTN_09940, A0A0B5I2P7)
  N-(5-phospho-beta-D-ribosyl)anthranilate = 1-(2-carboxyphenylamino)-1-deoxy-D-ribulose 5-phosphate [RHEA:21540]
  1-(5-phospho-beta-D-ribosyl)-5-[(5-phospho-beta-D-ribosylamino)methylideneamino]imidazole-4-carboxamide = 5-[(5-phospho-1-deoxy-D-ribulos-1-ylimino)methylamino]-1-(5-phospho-beta-D-ribosyl)imidazole-4-carboxamide [RHEA:15469]
Step 4 of 5: indole-3-glycerol-phosphate synthase (EC 4.1.1.48). Genes: trpC (SVTN_09885, A0A0B5I2N5)
  1-(2-carboxyphenylamino)-1-deoxy-D-ribulose 5-phosphate + H(+) = (1S,2R)-1-C-(indol-3-yl)glycerol 3-phosphate + CO2 + H2O [RHEA:23476]
Step 5 of 5: tryptophan synthase (EC 4.2.1.20). Genes: trpA (SVTN_09870, A0A0B5HRK2), trpB (SVTN_09875, A0A0B5HW93)
  (1S,2R)-1-C-(indol-3-yl)glycerol 3-phosphate + L-serine = D-glyceraldehyde 3-phosphate + L-tryptophan + H2O [RHEA:10532]
